Organism: Fulvimarina manganoxydans. Proteins placed by automatic annotation (unreviewed entries).

Other members. Genes: efp (SAMN06297251_101476, A0A1W1YNK6)

Pathway: polypeptide chain elongation (protein biosynthesis) in Fulvimarina manganoxydans.
